# Cell cycle organisation > mitosis and meiosis > sister chromatid separation > spindle assembly checkpoint machinery > checkpoint protein (TANMEI)

Organism: Arabidopsis thaliana
Source: MapMan bin assignment (PLAZA 5.0)

Genes assigned to this bin (1):
- EMB2757 (Transducin/WD40 repeat-like superfamily protein)

Identifier: 13.3.4.5.7
Parent bin: Cell cycle organisation > mitosis and meiosis > sister chromatid separation > spindle assembly checkpoint machinery
